# Artolenzites elegans CIRM-BRFM 1122 v1.0 (Artele1122_1)

Carbohydrate-active enzymes of this genome, by CAZy family (JGI protein ids).
Taxonomy ID: 526244
Lineage: cellular organisms; Eukaryota; Opisthokonta; Fungi; Dikarya; Basidiomycota; Agaricomycotina; Agaricomycetes; Agaricomycetes incertae sedis; Polyporales; Polyporaceae; Trametes
PMID: 33538380
Glycoside Hydrolases (GH) in 213 proteins; GlycosylTransferases (GT) in 81 proteins; Polysaccharide Lyases (PL) in 17 proteins; Carbohydrate Esterases (CE) in 16 proteins; Auxiliary Activitys (AA) in 79 proteins; Carbohydrate-Binding Modules (CBM) in 40 proteins

GH1 (2): 173567; 473619
GH2 (4): 474773; 466060; 477532; 225551
GH3 (9): 207674; 609326; 600683; 98040; 522786; 229925; 521128; 472552; 481486
GH5 (17): 606358; 483131; 494320; 471861; 650783; 32058; 637262; 478758; 156103; 123277; 253836; 111161; 682422; 482591; 465523; 10562; 476842
GH7 (3): 465240; 201724; 511811
GH9 (1): 604130
GH10 (4): 611895; 603440; 629688; 603080
GH12 (5): 470822; 491447; 186969; 529712; 491449
GH13 (3): 611559; 520658; 24221
GH13+CBM20 (1): 182847
GH13+GH133 (1): 568316
GH13+GT5 (1): 463926
GH15 (1): 611133
GH15+CBM20 (1): 65735
GH16 (26): 39970; 104796; 492248; 476307; 623414; 76584; 613536; 606385; 175412; 101197; 601918; 287320; 639061; 53324; 616151; 72633; 483133; 72266; 221915; 239553; 601088; 556422; 596929; 40352; 464761; 483330
GH17 (2): 477238; 607299
GH18 (14): 610788; 601805; 477838; 672784; 617377; 604850; 284114; 650358; 472663; 147650; 545157; 147563; 648183; 672783
GH18+CBM5 (3): 252700; 609916; 518079
GH18+CBM5+CBM5 (1): 614434
GH20 (4): 601557; 483708; 667712; 276034
GH23 (1): 491495
GH25 (1): 168124
GH27 (2): 638002; 126312
GH28 (9): 482610; 711120; 267861; 467395; 582280; 37532; 603775; 488217; 512450
GH30 (4): 153979; 628891; 492365; 615237
GH31 (5): 600587; 513009; 69382; 577418; 617001
GH32 (1): 616155
GH35 (2): 529528; 471081
GH37 (2): 653578; 204306
GH38 (1): 602130
GH43 (2): 88379; 605132
GH43+CBM35 (1): 608257
GH45 (3): 611179; 612165; 233628
GH47 (6): 121820; 603586; 715649; 495696; 484712; 475687
GH51 (2): 187790; 214507
GH53 (1): 527364
GH55 (2): 644009; 499768
GH63 (1): 600597
GH71 (6): 606335; 485093; 478061; 482780; 487602; 719151
GH72+CBM43 (1): 479227
GH74+CBM1 (1): 465545
GH78 (2): 521783; 562523
GH79 (8): 484106; 612530; 603870; 51338; 604416; 544701; 91627; 612532
GH85 (1): 476000
GH88 (1): 28924
GH89 (1): 463269
GH92 (5): 604587; 67259; 284494; 476121; 158076
GH95 (1): 606437
GH115 (2): 545266; 42662
GH125 (1): 546576
GH128 (5): 467184; 492268; 475003; 488475; 604017
GH131 (1): 97952
GH131+CBM1 (1): 277411
GH135 (1): 50300
GH152 (8): 638785; 622010; 590801; 637737; 164263; 603092; 614756; 610907
GH154 (1): 664113
GH195 (1): 588521
GHnc (6): 646163; 620864; 529338; 602544; 557513; 231037
GT1 (19): 627883; 495955; 75482; 613645; 582287; 531341; 563204; 477023; 555388; 556303; 617451; 493271; 674735; 613638; 477498; 691617; 75834; 462600; 75575
GT2 (11): 477122; 474871; 644064; 625700; 535841; 122237; 467408; 612381; 601466; 470557; 90705
GT3 (1): 468983
GT4 (4): 600803; 27264; 601685; 606547
GT8 (6): 478400; 465027; 489649; 463779; 618631; 654532
GT15 (3): 610747; 463758; 538919
GT17 (1): 293450
GT20 (3): 479851; 691968; 591705
GT21 (1): 107286
GT22 (4): 619139; 486160; 648237; 601339
GT24 (1): 665136
GT31 (1): 464972
GT32 (1): 604338
GT33 (1): 71983
GT35 (1): 521798
GT39 (3): 618560; 487361; 480800
GT41 (1): 608838
GT48 (2): 463837; 617104
GT49 (1): 554555
GT50 (1): 600235
GT57 (2): 558892; 525731
GT58 (1): 702829
GT59 (1): 130369
GT66 (1): 481489
GT69 (2): 543151; 596593
GT76 (1): 468883
GT90 (1): 691484
GTnc (5): 494898; 720873; 606382; 198578; 641427
PL4 (1): 101066
PL8 (2): 489726; 101015
PL9 (1): 614534
PL14 (6): 463727; 489606; 482853; 604760; 600822; 600828
PL35 (2): 107533; 464925
PL38 (2): 473566; 608735
PL42 (3): 607643; 194980; 300091
CE4 (3): 563189; 438435; 657045
CE8 (2): 221799; 108466
CE9 (1): 482721
CE16 (2): 494202; 4268
CEnc (4): 41376; 15510; 629120; 491390
AA1 (10): 473975; 600638; 163979; 475383; 635103; 467942; 609327; 91332; 475978; 631902
AA2 (10): 284366; 611239; 611237; 473816; 470955; 482210; 95579; 603707; 605191; 602950
AA3 (23): 475456; 568527; 523221; 470161; 646461; 476162; 479753; 9302; 494504; 463036; 610346; 644475; 668761; 292552; 643062; 605453; 476789; 605217; 626181; 263217; 228339; 634308; 607961
AA5 (6): 611269; 498845; 603295; 615993; 472513; 483077
AA6 (1): 609888
AA8 (1): 498896
AA8+AA3 (1): 467971
AA8+CBM1 (1): 7938
AA9 (18): 550315; 483114; 246347; 496236; 604946; 617879; 612902; 624252; 491520; 606811; 615549; 502473; 613897; 483058; 626371; 606372; 87485; 638325
AA9+CBM1 (2): 478405; 472595
AA14 (5): 292056; 603061; 611566; 611390; 471657
CBM1 (3): 611651; 531229; 614565
CBM1+CE1 (2): 616641; 561272
CBM1+CE15 (1): 614292
CBM1+CE16 (1): 637829
CBM1+GH10 (2): 613167; 653550
CBM1+GH3 (1): 479186
CBM1+GH5 (3): 477189; 464689; 211252
CBM1+GH6 (1): 498684
CBM12 (1): 559526
CBM13 (3): 473376; 603545; 617970
CBM18+GH16 (1): 582553
CBM21 (2): 31056; 609439
CBM48 (1): 55404
CBM48+GH13 (1): 525350
CBM50 (1): 513580
CBM50+CBM50 (2): 468040; 479007
CBMnc (1): 699212